lipid-dependent phytate biosynthesis I (via Ins(1,4,5)P3)

Organism: Zea mays CML247
Source: MaizeGDB_E2P2_CML247 E2P2 pathway table (computationally predicted pathway/genome database)

Identifier: PWY-4541
Synonyms: lipid-dependent phytic acid biosynthesis I (via Ins(1,4,5)P3); lipid-dependent InsP6 biosynthesis I (via Ins(1,4,5)P3)
Pathway class: Cyclitol Degradation; Cyclitols Biosynthesis
Linked pathways: D-myo-inositol 1,3,4,5,6-pentakisphosphate -> lipid-dependent phytate biosynthesis II (via Ins(1,3,4)P3); D-myo-inositol (1,4,5)-trisphosphate -> phospholipases

Summary (from the reference record of this pathway):
General Information: Phytate (phytic acid) is the most abundant myo-inositol phosphate (hexakisphosphate) in plant cells. Phytate serves as a storage form of myo-inositol, phosphate and mineral nutrients for utilization during seed germination and seedling growth. It is deposited within single-membrane storage organelles referred to as protein bodies and is usually present as mixed complexes with minerals (K+, Mg2+, Ca2+, Fe2+, Zn2+) known as phytin [PMID 11590064, 8744268]. Up to 80% of the total seed phosphorus is stored in phytin [PMID 15700415]. Although phytate is found in large quantities in seeds, it is also present in other plant tissues and organs such as pollen, roots, tuber and turions (for review see [PMID 14568069]). The potential of phytate to form very stable complexes with mineral and proteins confers upon this molecule its notorious antinutritional properties. Humans and monogastric animals lack the hydrolytic phytases in their digestive tract. Therefore, the high concentrations of phytate in food grains and its ability to chelate mineral cations compromise mineral absorption. Undigested phytate in animal waste also contributes to eutrophication and environmental phosphorus pollution [PMID 11590064, 11906835]. Currently, little is known of the biosynthesis of phytate. There appears to be several routes of synthesis: a lipid-dependent route which uses Ins(1,4,5)P3 produced from phosphatidylinositol 4,5-biphosphate hydrolysis by phospholipase C (see phospholipases), and a lipid-independent route relying on the phosphorylation of myo-inositol or Ins(3)P. This Pathway in Plants: In this pathway, phytate is obtained from the successive phosphorylation of Ins(1,4,5)P3. This latter compound is released from PtdIns(4,5)P2 (phosphatidylinositol 4,5-biphosphate) by the action of a specific phospholipase C. The following phosphorylation steps are catalyzed by two enzymes: an Ins(1,4,5)P3 3-/5-/6-kinase, which in Arabidopsis thaliana is encoded by two genes, AtIPK2α andAtIPK2β; and an inositol polyphosphate 2-kinase, encoded by the Arabidopsis AtIPK1 gene. All of these proteins can catalyze the conversion of several inositol phosphates.

Steps:
1. D-myo-inositol (1,4,5)-trisphosphate + ATP => H+ + D-myo-inositol (1,4,5,6)-tetrakisphosphate + ADP (EC 2.7.1.151; 2.7.1.151-RXN)
   no enzyme is linked to this step in the database
2. D-myo-inositol (1,4,5,6)-tetrakisphosphate + ATP => H+ + D-myo-inositol 1,3,4,5,6-pentakisphosphate + ADP (EC 2.7.1.151; RXN-7162)
   enzyme: inositol-polyphosphate multikinase, encoded by Zm00023ab078290, Zm00023ab146590, Zm00023ab177000, Zm00023ab249860, Zm00023ab292710, Zm00023ab407630
3. ATP + D-myo-inositol 1,3,4,5,6-pentakisphosphate => ADP + phytate + H+ (EC 2.7.1.158; RXN-7163)
   enzyme: inositol-pentakisphosphate 2-kinase, encoded by Zm00023ab069760, Zm00023ab445670
4. D-myo-inositol (1,4,5,6)-tetrakisphosphate + ATP => H+ + D-myo-inositol (1,2,4,5,6)-pentakisphosphate + ADP (EC 2.7.1; RXN-7182)
   no enzyme is linked to this step in the database
   follows step 1

Genes (8): Zm00023ab078290, Zm00023ab146590, Zm00023ab177000, Zm00023ab249860, Zm00023ab292710, Zm00023ab407630, Zm00023ab069760, Zm00023ab445670
